Pathway: Protein export - Vreelandella sulfidaeris
KEGG pathway hsr03060
Organism: Vreelandella sulfidaeris (Prokaryotes > Bacteria > other Gammaproteobacteria > Vreelandella)
Projected from a reference pathway through KEGG orthologs, so not all of it need apply to this organism.
Class: Genetic Information Processing > Folding, sorting and degradation

[Genes]
HSBAA_03310: hypothetical protein [K03076]
secE (HSBAA_02880): protein translocase subunit SecE [K03073]
HSBAA_05400: hypothetical protein [K03075]
secD (HSBAA_09360): protein translocase subunit SecD [K03072]
secF (HSBAA_09350): protein-export membrane protein SecF [K03074]
yajC (HSBAA_09370): preprotein translocase subunit YajC [K03210]
HSBAA_67000: hypothetical protein [K03217]
yidC (HSBAA_67010): membrane protein insertase YidC [K03217]
HSBAA_24890: hypothetical protein [K03070; EC 7.4.2.8]
secB (HSBAA_00690): protein-export protein SecB [K03071]
HSBAA_06340: hypothetical protein [K03106; EC 3.6.5.4]
HSBAA_06810: hypothetical protein [K03110]
HSBAA_53550: hypothetical protein [K03117]
HSBAA_53560: hypothetical protein [K03118]
HSBAA_26040: hypothetical protein [K03100; EC 3.4.21.89]
HSBAA_56150: hypothetical protein [K03101; EC 3.4.23.36]
HSBAA_PA_0860: hypothetical protein [K03101; EC 3.4.23.36]
lspA (HSBAA_PA_1680): lipoprotein signal peptidase [K03101; EC 3.4.23.36]
